Oxidative phosphorylation in Phyllobacterium myrsinacearum

Class: Energy metabolism. Proteins placed by automatic annotation (unreviewed entries).

Member: cytochrome-c oxidase (EC 7.1.1.9). Genes: ctaD (C5750_22595, A0A2S9JBD9), FHW16_000573 (A0A839EAJ0)
  4 Fe(II)-[cytochrome c] + O2 + 8 H(+)(in) = 4 Fe(III)-[cytochrome c] + 2 H2O + 4 H(+)(out) [RHEA:11436]
